Target: A0A8I6ANC4
Organism: Rattus norvegicus (translated from human by orthology)
Evidence: text mining, prediction, high-throughput screens or automatic expansion of pathway diagrams; not curated as such by hand
Identifier: A0A8I6ANC4

Text-mined or predicted regulation:
- Myod1 induces transcription of A0A8I6ANC4 [ExTRI; PMID 19651142]
- Transcription factors without a cited paper, each regulates transcription of A0A8I6ANC4: A0A0A0MY02, A0A0G2K331, A0A0G2K7Q3, A0A8I5ZJF5, A0A8I5ZW83, A0A8I5ZY95, A0A8I6AE94, A0A8I6AKC1, A0A8I6AMA1, A0A8I6ASJ8, A6HJ62, A6K4S7, A6KCI3, Arid3a, Atf3, Atf7, Batf, Cebpd, Creb1, Creb3l1, Crem, Cux1, E2f5, Elk1, Fosl1, Fosl2, Foxk2, Gata1, Hbp1, Hmbox1, Ikzf1, Irf1, Jun, Jund, Klf5, Klf6, Maff, Mafg, Maz, Meis1, Mxi1, Mynn, Nfe2, Nfe2l2, Nfic, Nfya, Nfyb, Nr4a1, Nrf1, Pknox1, Prox1, Q6MG87, Runx1, Rxra, Smad1, Smad3, Smad5, Sox6, Sp1, Tcf3, Tcf7l2, Zfp644, Zfp658, Zhx2, Znf24 [ReMap, DoRothEA confidence D]; A0A8I5ZMQ8 [ENCODE-distal, ENCODE-proximal, PAZAR, DoRothEA confidence D]; A6JIQ4, A6JL80 [ARACNe-GTEx, ReMap, DoRothEA confidence C]; A6KID6, E2f6, Ep300, Rad21, Smc3 [ENCODE-distal]; E2f4, Ets1, Fos, Foxa1, Foxp1, Gata2, Gata3, Tfap2c [PAZAR, DoRothEA confidence D]; Egr1 [ENCODE-proximal, PAZAR, DoRothEA confidence D]; Hnf4a, Mitf, Tal1 [PAZAR, ReMap, DoRothEA confidence B]; Max, Tbp [ENCODE-distal, ReMap, DoRothEA confidence D]; Meis2, Tcf7 [HOCOMOCO, ReMap, DoRothEA confidence C]; Myc [ARACNe-GTEx, ENCODE-distal, ReMap, DoRothEA confidence C]; Spi1 [ENCODE-distal, PAZAR, ReMap, DoRothEA confidence B]